L-serine biosynthesis in Thioalkalivibrio versutus

Class: Amino-acid biosynthesis. Proteins placed by automatic annotation (unreviewed entries).

Sub-pathway: L-serine from 3-phospho-D-glycerate
Step 2 of 3: phosphoserine transaminase (EC 2.6.1.52). Genes: serC (TVD_06485, A0A0G3G3P1)
  O-phospho-L-serine + 2-oxoglutarate = 3-phosphooxypyruvate + L-glutamate [RHEA:14329]
  4-(phosphooxy)-L-threonine + 2-oxoglutarate = (R)-3-hydroxy-2-oxo-4-phosphooxybutanoate + L-glutamate [RHEA:16573]
